Organism: Achlya hypogyna. Proteins placed by automatic annotation (unreviewed entries).

Sub-pathway: N-acetyl-alpha-D-glucosamine 1-phosphate from alpha-D-glucosamine 6-phosphate (route I)
Step 2 of 2: phosphoacetylglucosamine mutase (EC 5.4.2.3). Genes: ACHHYP_02550 (A0A1V9Z673)
  N-acetyl-alpha-D-glucosamine 1-phosphate = N-acetyl-D-glucosamine 6-phosphate [RHEA:23804]

Not placed at a step:
Other members. Genes: ACHHYP_01741 (A0A1V9ZT86)

Pathway: UDP-N-acetyl-alpha-D-glucosamine biosynthesis (nucleotide-sugar biosynthesis) in Achlya hypogyna.
